A KEGG organism pathway
Organism: Francisella hispaniensis 3523 (Prokaryotes > Bacteria > other Gammaproteobacteria > Francisella)
The steps and any description are KEGG's general ones. This genome's genes are matched to them by orthology.

[Reaction sequence 1 (genes listed for only part of it)]
(1) L-Glutamate => 4-Aminobutanoate. L-Glutamate <=> 4-Aminobutanoate + CO2 (R00261, EC 4.1.1.15). Catalysed by glutamate decarboxylase: FN3523_1773.
(2) 4-Aminobutanoate <=> Succinate semialdehyde. Reaction R01648 or R10178. No gene is listed for this step.
(3) Succinate semialdehyde => Succinate. Succinate semialdehyde + NAD+ + H2O <=> Succinate + NADH + H+ (R00713, EC 1.2.1.16). Catalysed by succinate-semialdehyde dehydrogenase / glutarate-semialdehyde dehydrogenase: FN3523_0112. Alternatively: Succinate semialdehyde + NADP+ + H2O <=> Succinate + NADPH + H+ (R00714, EC 1.2.1.16, 1.2.1.79). Catalysed by succinate-semialdehyde dehydrogenase / glutarate-semialdehyde dehydrogenase: FN3523_0112.

[Further reactions]
  L-Glutamate <=> Ammonia + 2-Oxoglutarate. L-Glutamate + NADP+ + H2O <=> 2-Oxoglutarate + Ammonia + NADPH + H+ (R00248, EC 1.4.1.4). Catalysed by glutamate dehydrogenase (NADP+): FN3523_1595.
  L-Glutamate => L-Glutamine. ATP + L-Glutamate + Ammonia <=> ADP + Orthophosphate + L-Glutamine (R00253, EC 6.3.1.2). Catalysed by glutamine synthetase: FN3523_0157.
  L-Glutamine => Ammonia + L-Glutamate. L-Glutamine + H2O <=> L-Glutamate + Ammonia (R00256, EC 3.5.1.2, 6.3.5.5). Catalysed by glutaminase: FN3523_0156; carbamoyl-phosphate synthase large subunit: FN3523_0021; carbamoyl-phosphate synthase small subunit: FN3523_0022.
  L-Glutamine => Carbamoyl phosphate. 2 ATP + L-Glutamine + HCO3- + H2O <=> 2 ADP + Orthophosphate + L-Glutamate + Carbamoyl phosphate (R00575, EC 6.3.5.5). Catalysed by carbamoyl-phosphate synthase large subunit: FN3523_0021; carbamoyl-phosphate synthase small subunit: FN3523_0022.
  2-Oxoglutaramate => 2-Oxoglutarate. 2-Oxoglutaramate + H2O <=> 2-Oxoglutarate + Ammonia (R00269, EC 3.5.1.3). Catalysed by omega-amidase: FN3523_1442, FN3523_1457.
  L-Glutamine => D-Glucosamine 6-phosphate. L-Glutamine + D-Fructose 6-phosphate <=> L-Glutamate + D-Glucosamine 6-phosphate (R00768, EC 2.6.1.16). Catalysed by glutamine---fructose-6-phosphate transaminase (isomerizing): FN3523_0440, FN3523_0795.
  L-Glutamine => 5-Phosphoribosylamine. 5-Phosphoribosylamine + Diphosphate + L-Glutamate <=> L-Glutamine + 5-Phospho-alpha-D-ribose 1-diphosphate + H2O (R01072, EC 2.4.2.14). Catalysed by amidophosphoribosyltransferase: FN3523_1772.
  (S)-1-Pyrroline-5-carboxylate <=> L-Glutamate. (S)-1-Pyrroline-5-carboxylate + NAD+ + 2 H2O <=> L-Glutamate + NADH + H+ (R00707, EC 1.2.1.88). Catalysed by RHH-type transcriptional regulator, proline utilization regulon repressor / proline dehydrogenase / delta 1-pyrroline-5-carboxylate dehydrogenase: FN3523_1166.
  (S)-1-Pyrroline-5-carboxylate <=> L-Glutamate. (S)-1-Pyrroline-5-carboxylate + NADP+ + 2 H2O <=> L-Glutamate + NADPH + H+ (R00708, EC 1.2.1.88). Catalysed by RHH-type transcriptional regulator, proline utilization regulon repressor / proline dehydrogenase / delta 1-pyrroline-5-carboxylate dehydrogenase: FN3523_1166.
  2-Oxosuccinamate => Oxaloacetate. 2-Oxosuccinamate + H2O <=> Oxaloacetate + Ammonia (R00348, EC 3.5.1.3). Catalysed by omega-amidase: FN3523_1442, FN3523_1457.
  L-Aspartate <=> Oxaloacetate. L-Aspartate + 2-Oxoglutarate <=> Oxaloacetate + L-Glutamate (R00355, EC 2.6.1.1). Catalysed by aspartate aminotransferase: FN3523_0375, FN3523_1181, FN3523_1792.
  L-Aspartate => Oxaloacetate. L-Aspartate + H2O + Oxygen <=> Oxaloacetate + Ammonia + Hydrogen peroxide (R00357, EC 1.4.3.16). Catalysed by L-aspartate oxidase: FN3523_0645.
  L-Aspartate => L-Alanine. L-Aspartate <=> L-Alanine + CO2 (R00397, EC 4.1.1.12). Catalysed by aspartate 4-decarboxylase: FN3523_0319.
  L-Asparagine => L-Aspartate. L-Asparagine + H2O <=> L-Aspartate + Ammonia (R00485, EC 3.5.1.1). Catalysed by L-asparaginase: FN3523_0787, FN3523_1251; L-asparaginase / beta-aspartyl-peptidase: FN3523_1247.
  N-Acetyl-L-aspartate => L-Aspartate. N-Acetyl-L-aspartate + H2O <=> Acetate + L-Aspartate (R00488, EC 3.5.1.15). Catalysed by aspartoacylase: FN3523_1806.
  L-Aspartate <=> L-Asparagine. ATP + L-Aspartate + L-Glutamine + H2O <=> AMP + Diphosphate + L-Asparagine + L-Glutamate (R00578, EC 6.3.5.4). Catalysed by asparagine synthase (glutamine-hydrolysing): FN3523_0841, FN3523_1485.
  L-Aspartate => N6-(1,2-Dicarboxyethyl)-AMP. GTP + IMP + L-Aspartate <=> GDP + Orthophosphate + N6-(1,2-Dicarboxyethyl)-AMP (R01135, EC 6.3.4.4). Catalysed by adenylosuccinate synthase: FN3523_0162.
  N6-(1,2-Dicarboxyethyl)-AMP => Fumarate. N6-(1,2-Dicarboxyethyl)-AMP <=> Fumarate + AMP (R01083, EC 4.3.2.2). Catalysed by adenylosuccinate lyase: FN3523_1762.
  L-Aspartate => N-Carbamoyl-L-aspartate. Carbamoyl phosphate + L-Aspartate <=> Orthophosphate + N-Carbamoyl-L-aspartate (R01397, EC 2.1.3.2). Catalysed by aspartate carbamoyltransferase catalytic subunit: FN3523_0020.

This pathway is Alanine, aspartate and glutamate metabolism - Francisella hispaniensis 3523.
KEGG pathway fcn00250
Class: Metabolism > Amino acid metabolism
